# Secondary metabolism > terpenoids > methylerythritol phosphate (MEP) pathway > 1-deoxy-d-xylulose 5-phosphate import

Organism: Lotus japonicus
Source: MapMan bin assignment (PLAZA 5.0)

Secondary metabolism > terpenoids > methylerythritol phosphate (MEP) pathway > 1-deoxy-d-xylulose 5-phosphate import > D-xylulose kinase (1):
- Lj1g0025512

Secondary metabolism > terpenoids > methylerythritol phosphate (MEP) pathway > 1-deoxy-d-xylulose 5-phosphate import > D-xylulose 5-phosphate transporter (1):
- Lj6g0014844

Identifier: 9.1.2.1
Parent bin: Secondary metabolism > terpenoids > methylerythritol phosphate (MEP) pathway
Child terms with annotated genes: Secondary metabolism > terpenoids > methylerythritol phosphate (MEP) pathway > 1-deoxy-d-xylulose 5-phosphate import > D-xylulose kinase (1); Secondary metabolism > terpenoids > methylerythritol phosphate (MEP) pathway > 1-deoxy-d-xylulose 5-phosphate import > D-xylulose 5-phosphate transporter (1)
